A KEGG organism pathway
Organism: Arachidicoccus soli (Prokaryotes > Bacteria > Bacteroidota > Arachidicoccus)
Projected from a reference pathway through KEGG orthologs, so not all of it need apply to this organism.

Reactions
- 5-Oxopentanoate <=> Glutarate. 5-Oxopentanoate + NAD+ + H2O <=> Glutarate + NADH + H+ (R02401, EC 1.2.1.20). Catalysed by succinate-semialdehyde dehydrogenase / glutarate-semialdehyde dehydrogenase: D6B99_03830.
- (S)-2-Hydroxyglutarate => 2-Oxoglutarate. (S)-2-Hydroxyglutarate + Quinone <=> 2-Oxoglutarate + Hydroquinone (R12217, EC 1.1.5.13). Catalysed by (S)-2-hydroxyglutarate dehydrogenase: D6B99_04500.
- Crotonoyl-CoA => (S)-3-Hydroxybutanoyl-CoA. (S)-3-Hydroxybutanoyl-CoA <=> Crotonoyl-CoA + H2O (R03026, EC 4.2.1.17). Catalysed by 3-hydroxyacyl-CoA dehydrogenase / enoyl-CoA hydratase / 3-hydroxybutyryl-CoA epimerase: D6B99_01730.
- (S)-3-Hydroxybutanoyl-CoA <=> Acetoacetyl-CoA. (S)-3-Hydroxybutanoyl-CoA + NAD+ <=> Acetoacetyl-CoA + NADH + H+ (R01975, EC 1.1.1.35). Catalysed by 3-hydroxyacyl-CoA dehydrogenase / enoyl-CoA hydratase / 3-hydroxybutyryl-CoA epimerase: D6B99_01730.
- Acetoacetyl-CoA => Acetyl-CoA. 2 Acetyl-CoA <=> CoA + Acetoacetyl-CoA (R00238, EC 2.3.1.9). Catalysed by acetyl-CoA C-acetyltransferase: D6B99_02965.
- L-2-Aminoadipate 6-semialdehyde <=> L-2-Aminoadipate (R13037). Catalysed by L-aminoadipate-semialdehyde dehydrogenase: D6B99_06140.
- [Dihydrolipoyllysine-residue succinyltransferase] S-glutaryldihydrolipoyllysine => Glutaryl-CoA. Glutaryl-CoA + Enzyme N6-(dihydrolipoyl)lysine <=> CoA + [Dihydrolipoyllysine-residue succinyltransferase] S-glutaryldihydrolipoyllysine (R02571, EC 2.3.1.61). Catalysed by 2-oxoglutarate dehydrogenase E2 component (dihydrolipoamide succinyltransferase): D6B99_08070, odhB (D6B99_02755).
- Enzyme N6-(dihydrolipoyl)lysine => Enzyme N6-(lipoyl)lysine. Enzyme N6-(dihydrolipoyl)lysine + NAD+ <=> Enzyme N6-(lipoyl)lysine + NADH + H+ (R07618, EC 1.8.1.4). Catalysed by dihydrolipoyl dehydrogenase: lpdA (D6B99_05095).

Name of this pathway: Lysine degradation - Arachidicoccus soli
KEGG pathway ark00310
Class: Metabolism > Amino acid metabolism
